# methylmalonic acidemia pathway

Organism: Mus musculus
Source: Rat Genome Database Pathway Ontology annotations
Evidence codes: ISO sequence orthology

An inherited condition resulting from alterations in the metabolic pathway whereby methylmalonyl-coenzyme A (CoA) is converted into succinyl-CoA.

Genes annotated directly: ISO from SMPDB (30):
Bcat1, Pccb, Bckdha, Auh, Abat, Echs1, Mcee, Bckdhb, Acads, Oxct1, Hibadh, Acad8, Aldh2, Ivd, Pcca, Aldh6a1, Mmut, Hsd17b10, Hibch, Acat1, Dbt, Acadsb, Mccc2, Hmgcl, Acaa2,
Aox1, Dld, Mccc1, Acadm, Hmgcs2

Further genes annotated to more specific terms (5):
- Acaca (acetyl-Coenzyme A carboxylase alpha)
- Acss3 (acyl-CoA synthetase short-chain family member 3)
- Ldhal6b (lactate dehydrogenase A-like 6B)
- Acss1 (acyl-CoA synthetase short-chain family member 1)
- Mlycd (malonyl-CoA decarboxylase)

Identifier: PW:0001810
Synonyms: methylmalonic acidemia disease pathway
Parent terms: is a inborn error of amino acid metabolism pathway
Child terms with annotated genes: methylmalonic aciduria, cobalamin-related pathway (19)
